Phytohormone action > ethylene > perception and signal transduction > receptor regulatory factor (TRP1)
Beta vulgaris, MapMan bin assignment (PLAZA 5.0)

Identifier: 11.5.2.3
Parent bin: Phytohormone action > ethylene > perception and signal transduction

Genes assigned to this bin (1):
- EL10Ac8g18885
